Carbohydrate-active enzymes of one genome, by CAZy family (locus or protein name [GenBank protein]).
Glycoside Hydrolases (GH) in 14 proteins; GlycosylTransferases (GT) in 47 proteins; Carbohydrate Esterases (CE) in 3 proteins; Carbohydrate-Binding Modules (CBM) in 2 proteins

GH3
  HGN31_00670 (NagZ) [QJD18105.1]
GH23
  HGN31_04175 [QJD16177.1]
  HGN31_05650 [QJD18199.1]
  HGN31_14770 [QJD18380.1]
  HGN31_08850 [QJD16963.1]
GH25
  HGN31_14530 [QJD17955.1]
GH103
  HGN31_04565 [QJD16249.1]
GH108
  HGN31_13275 [QJD17738.1]
GH186
  HGN31_06310 [QJD18215.1]
GHnc
  HGN31_10090 [QJD17177.1]
  HGN31_12460 [QJD17592.1]
GT2
  HGN31_00895 [QJD15615.1]
  HGN31_00925 [QJD15621.1]
  HGN31_00890 [QJD15614.1]
  HGN31_06315 (MdoH) [QJD18216.1]
  HGN31_14650 [QJD17976.1]
  HGN31_10370 [QJD17229.1]
  HGN31_07705 [QJD16764.1]
  HGN31_10110 [QJD17181.1]
GT2+GT4
  HGN31_08355 (fragment) [QJD16881.1]
GT2+GT4+GT4
  HGN31_15675 [QJD18444.1]
GT4
  HGN31_00190 [QJD15492.1]
  HGN31_00915 [QJD15619.1]
  HGN31_07695 [QJD16762.1]
  HGN31_11375 (GlF) [QJD17404.1]
GT4+GH1
  HGN31_11365 [QJD17403.1]
GT4+GT2
  HGN31_01205 [QJD15668.1]
GT8
  HGN31_02730 [QJD15922.1]
  HGN31_06130 [QJD18213.1]
  HGN31_13375 [QJD17754.1]
GT14
  HGN31_02885 [QJD15949.1]
  HGN31_04765 [QJD16280.1]
GT19
  HGN31_02560 (LpxB) [QJD15893.1]
GT26
  HGN31_00935 [QJD15623.1]
GT28
  HGN31_11600 [QJD17442.1]
GT30
  HGN31_05220 [QJD16359.1]
  HGN31_10520 [QJD17256.1]
GT32
  HGN31_03135 [QJD15998.1]
  HGN31_09295 [QJD17037.1]
GT45
  HGN31_04040 [QJD16151.1]
GT51
  HGN31_03660 [QJD16085.1]
  HGN31_08380 (PbpC) [QJD18257.1]
  HGN31_09615 (MtgA) [QJD17092.1]
GT84+GH189+GH94
  HGN31_06205 [QJD16524.1]
GT107
  HGN31_03295 [QJD18148.1]
GT119
  HGN31_02370 (RodA) [QJD15859.1]
  HGN31_11595 [QJD17441.1]
GTnc
  HGN31_03130 [QJD15997.1]
  HGN31_04035 (fragment) [QJD16150.1]
  HGN31_00940 [QJD15624.1]
  HGN31_03170 [QJD16004.1]
  HGN31_03140 [QJD18147.1]
  HGN31_04770 [QJD16281.1]
  HGN31_04775 [QJD16282.1]
  HGN31_11380 [QJD17405.1]
CE4
  HGN31_10465 (PuuE) [QJD17247.1]
CE9
  HGN31_08070 [QJD16834.1]
CE11
  HGN31_11640 [QJD17449.1]
CBM50
  HGN31_03885 (LysM) [QJD16124.1]
  HGN31_05345 [QJD16381.1]

Name of this entry: Paracoccus sanguinis OM2164.